One subsystem of EMBL GEMs Paraglaciecola arctica BSs20135, a genome-scale metabolic model of Paraglaciecola arctica BSs20135: 3 reactions and 1 gene.
The model file names no subsystems; reactions are grouped by the subsystem or pathway that their identifiers have in BiGG, VMH, KEGG or MetaCyc, so a group may be only a fragment of its pathway.

1. Mannase
   H2O + Mannotetraose -> D-Mannose + Mannotriose (beta-1,4)  (cytosol)
   Genes: WP_007622205.1

2. Mannase
   H2O + Mannotriose (beta-1,4) -> D-Mannose + Mannobiose (beta-1,4)  (cytosol)
   Genes: WP_007622205.1

3. Mannase
   H2O + Mannobiose (beta-1,4) -> 2 D-Mannose  (cytosol)
   Genes: WP_007622205.1

Subsystem: Mannan Metabolism